Upstream protein: Kif7
Organism: Rattus norvegicus (translated from human by orthology)
Modification: phosphorylation
Evidence: text mining, prediction, high-throughput screens or automatic expansion of pathway diagrams; not curated as such by hand; the effect may be indirect

Proteins and sites reported downstream:
1. Stk11: Ser431 [REACH; PMID 32945133]